One subsystem of 16bestgem Ectocarpus fasciculatus MALE, a genome-scale metabolic model of Ectocarpus fasciculatus: 3 reactions and 8 genes.

reaction | equation | compartment | EC | gene rule | PMID
(2S,3S)-3-hydroxy-2-methylbutanoyl-CoA:NAD+ oxidoreductase | NAD+ + (2S,3S)-3-hydroxy-2-methylbutanoyl-CoA <-> H+ + NADH + 2-methylacetoacetyl-CoA | cytosol | - | E_fasciculatus_M_contig30_10196_1 | -
Propanoyl-CoA:acetyl-CoA C-acyltransferase | 2-methylacetoacetyl-CoA + coenzyme A <-> propanoyl-CoA + acetyl-CoA | cytosol | - | (E_fasciculatus_M_contig123_2286_1) or (E_fasciculatus_M_contig8_17513_1) or (E_fasciculatus_M_contig253_8487_1) or (E_fasciculatus_M_contig2_6427_1) or (E_fasciculatus_M_contig171_5097_1) | -
2-methyl branched chain acyl-CoA dehydrogenase | (2S)-2-methylbutanoyl-CoA + an oxidized electron-transfer flavoprotein + H+ <-> (E)-2-methylcrotonoyl-CoA + a reduced electron-transfer flavoprotein | cytosol | - | (E_fasciculatus_M_contig7_16505_1) or (E_fasciculatus_M_contig10_606_1) | -

Subsystem: propanoate fermentation to 2-methylbutanoate